Glycolysis in Acetatifactor muris

Class: Carbohydrate degradation. Proteins placed by automatic annotation (unreviewed entries).

Sub-pathway: D-glyceraldehyde 3-phosphate and glycerone phosphate from D-glucose
Step 2 of 4: glucose-6-phosphate isomerase (EC 5.3.1.9). Genes: pgi (AMURIS_00640, A0A2K4ZBU5)
  alpha-D-glucose 6-phosphate = beta-D-fructose 6-phosphate [RHEA:11816]
Step 3 of 4: diphosphate--fructose-6-phosphate 1-phosphotransferase (EC 2.7.1.90). Genes: pfp_1 (AMURIS_00721, A0A2K4ZC29)
  beta-D-fructose 6-phosphate + diphosphate = beta-D-fructose 1,6-bisphosphate + phosphate + H(+) [RHEA:13613]
Step 3 of 4: 6-phosphofructokinase (EC 2.7.1.11). Genes: pfp_2 (AMURIS_01344, A0A2K4ZDV0), pfkA (AMURIS_02266, A0A2K4ZGG0)
  beta-D-fructose 6-phosphate + ATP = beta-D-fructose 1,6-bisphosphate + ADP + H(+) [RHEA:16109]

Sub-pathway: D-glyceraldehyde 3-phosphate from glycerone phosphate
Step 1 of 1: triose-phosphate isomerase (EC 5.3.1.1). Genes: tpiA (AMURIS_04244, A0A2K4ZM27)
  D-glyceraldehyde 3-phosphate = dihydroxyacetone phosphate [RHEA:18585]

Sub-pathway: pyruvate from D-glyceraldehyde 3-phosphate
Step 2 of 5: phosphoglycerate kinase (EC 2.7.2.3). Genes: pgk (AMURIS_04242, A0A2K4ZLZ3)
  (2R)-3-phosphoglycerate + ATP = (2R)-3-phospho-glyceroyl phosphate + ADP [RHEA:14801]
Step 3 of 5: phosphoglycerate mutase (2,3-diphosphoglycerate-dependent) (EC 5.4.2.11); phosphoglycerate mutase (2,3-diphosphoglycerate-independent) (EC 5.4.2.12). Genes: gpmI (AMURIS_04586, A0A2K4ZMY5)
  (2R)-2-phosphoglycerate = (2R)-3-phosphoglycerate [RHEA:15901]
Step 4 of 5: phosphopyruvate hydratase (EC 4.2.1.11). Genes: eno (AMURIS_04576, A0A2K4ZMX5)
  (2R)-2-phosphoglycerate = phosphoenolpyruvate + H2O [RHEA:10164]
Step 5 of 5: pyruvate kinase (EC 2.7.1.40). Genes: pyk (AMURIS_05217, A0A2K4ZPN8)
  pyruvate + ATP = phosphoenolpyruvate + ADP + H(+) [RHEA:18157]
